# Propanoate metabolism - Paralichthys olivaceus (Japanese flounder)
KEGG pathway pov00640
Organism: Paralichthys olivaceus (Japanese flounder) (Eukaryotes > Animals > Fishes > other Teleostei)
Projected from a reference pathway through KEGG orthologs, so not all of it need apply to this organism.
Class: Metabolism > Carbohydrate metabolism

Propanoyl-CoA metabolism, propanoyl-CoA => succinyl-CoA (module M00741, complete in this genome):
Step 1: Propanoyl-CoA => (S)-Methylmalonyl-CoA. ATP + Propanoyl-CoA + HCO3- <=> ADP + Orthophosphate + (S)-Methylmalonyl-CoA (R01859, EC 6.4.1.3). Catalysed by propionyl-CoA carboxylase alpha subunit: pcca (109639870); propionyl-CoA carboxylase beta subunit: pccb (109636481).
Step 2: (S)-Methylmalonyl-CoA <=> (R)-Methylmalonyl-CoA. (R)-Methylmalonyl-CoA <=> (S)-Methylmalonyl-CoA (R02765, EC 5.1.99.1). Catalysed by methylmalonyl-CoA/ethylmalonyl-CoA epimerase: mcee (109625145).
Step 3: (R)-Methylmalonyl-CoA <=> Succinyl-CoA (R00833, EC 5.4.99.2). Catalysed by methylmalonyl-CoA mutase: mmut (109642298).

Malonate semialdehyde pathway, propanoyl-CoA => acetyl-CoA (module M00013, partly present):
Step 1: Propanoyl-CoA <=> Propenoyl-CoA. Electron-transferring flavoprotein + Propanoyl-CoA <=> Reduced electron-transferring flavoprotein + Propenoyl-CoA (R04432, EC 1.3.8.1). Catalysed by butyryl-CoA dehydrogenase: acads (109626371). Alternatively: Propanoyl-CoA + Oxygen <=> Propenoyl-CoA + Hydrogen peroxide (R12356, EC 1.3.3.6). Catalysed by acyl-CoA oxidase: acox3 (109642523), acox1 (109627396).
Step 2: Propenoyl-CoA <=> 3-Hydroxypropionyl-CoA. 3-Hydroxypropionyl-CoA <=> Propenoyl-CoA + H2O (R03045, EC 4.2.1.17). Catalysed by enoyl-CoA hydratase: echs1 (109629600); enoyl-CoA hydratase / 3-hydroxyacyl-CoA dehydrogenase / 3,2-trans-enoyl-CoA isomerase: ehhadh (109631473); enoyl-CoA hydratase / long-chain 3-hydroxyacyl-CoA dehydrogenase: hadhab (109636387).
Step 3: 3-Hydroxypropionyl-CoA => 3-Hydroxypropanoate. 3-Hydroxypropanoate + CoA <=> 3-Hydroxypropionyl-CoA + H2O (R03158, EC 3.1.2.4). Catalysed by 3-hydroxyisobutyryl-CoA hydrolase: hibch (109644364).
Step 4: 3-Hydroxypropanoate <=> 3-Oxopropanoate. Reaction R01608. No gene is listed for this step.
Step 5: 3-Oxopropanoate => Acetyl-CoA. 3-Oxopropanoate + CoA + NAD+ <=> Acetyl-CoA + CO2 + NADH + H+ (R00705, EC 1.2.1.18, 1.2.1.27). Catalysed by malonate-semialdehyde dehydrogenase (acetylating) / methylmalonate-semialdehyde dehydrogenase: 109632574, 109645157. Alternatively: 3-Oxopropanoate + CoA + NADP+ <=> Acetyl-CoA + CO2 + NADPH + H+ (R00706, EC 1.2.1.18). Catalysed by malonate-semialdehyde dehydrogenase (acetylating) / methylmalonate-semialdehyde dehydrogenase: 109632574, 109645157.

Further reactions:
Propanoyl-CoA <=> Propionyladenylate. Propionyladenylate + CoA <=> AMP + Propanoyl-CoA (R00926, EC 6.2.1.1, 6.2.1.17). Catalysed by acetyl-CoA synthetase: 109635727, acss2l (109637972), 109636181; propionyl-CoA synthetase: acss3 (109641124).
Propionyladenylate <=> Propanoate. ATP + Propanoate <=> Diphosphate + Propionyladenylate (R01354, EC 6.2.1.1, 6.2.1.17). Catalysed by acetyl-CoA synthetase: 109635727, acss2l, 109636181; propionyl-CoA synthetase: acss3.
Thiamin diphosphate + 2-Oxobutanoate => 2-(alpha-Hydroxypropyl)thiamine diphosphate. 2-Oxobutanoate + Thiamin diphosphate <=> 2-(alpha-Hydroxypropyl)thiamine diphosphate + CO2 (R10996, EC 1.2.4.4). Catalysed by 2-oxoisovalerate dehydrogenase E1 component subunit alpha: bckdha (109630405); 2-oxoisovalerate dehydrogenase E1 component subunit beta: bckdhb (109632021).
2-(alpha-Hydroxypropyl)thiamine diphosphate + Enzyme N6-(lipoyl)lysine <=> Enzyme N6-(S-propyldihydrolipoyl)lysine + Thiamin diphosphate (R10997, EC 1.2.4.4). Catalysed by 2-oxoisovalerate dehydrogenase E1 component subunit alpha: bckdha; 2-oxoisovalerate dehydrogenase E1 component subunit beta: bckdhb.
Enzyme N6-(S-propyldihydrolipoyl)lysine => Enzyme N6-(dihydrolipoyl)lysine + Propanoyl-CoA. Propanoyl-CoA + Enzyme N6-(dihydrolipoyl)lysine <=> CoA + Enzyme N6-(S-propyldihydrolipoyl)lysine (R10998, EC 2.3.1.168). Catalysed by 2-oxoisovalerate dehydrogenase E2 component (dihydrolipoyl transacylase): dbt (109647820).
Enzyme N6-(dihydrolipoyl)lysine => Enzyme N6-(lipoyl)lysine. Enzyme N6-(dihydrolipoyl)lysine + NAD+ <=> Enzyme N6-(lipoyl)lysine + NADH + H+ (R07618, EC 1.8.1.4). Catalysed by dihydrolipoyl dehydrogenase: dldh (109624529).
beta-Alanine <=> 3-Oxopropanoate. beta-Alanine + 2-Oxoglutarate <=> 3-Oxopropanoate + L-Glutamate (R00908, EC 2.6.1.19). Catalysed by 4-aminobutyrate aminotransferase / (S)-3-amino-2-methylpropionate transaminase: abat (109639478).
Acetyl-CoA => Malonyl-CoA. ATP + Acetyl-CoA + HCO3- <=> ADP + Orthophosphate + Malonyl-CoA (R00742, EC 6.4.1.2). Catalysed by acetyl-CoA carboxylase / biotin carboxylase 2: acacb (109638102); acetyl-CoA carboxylase / biotin carboxylase 1: acaca (109628581).
Malonyl-CoA => Acetyl-CoA. Malonyl-CoA <=> Acetyl-CoA + CO2 (R00233, EC 4.1.1.9). Catalysed by malonyl-CoA decarboxylase: mlycd (109623607).
(S)-Methylmalonyl-CoA => Propanoyl-CoA. (S)-Methylmalonyl-CoA <=> Propanoyl-CoA + CO2 (R00923, EC 4.1.1.-). Catalysed by ethylmalonyl-CoA/methylmalonyl-CoA decarboxylase: echdc1 (109632074).
(S)-Methylmalonate semialdehyde => Propanoyl-CoA. (S)-Methylmalonate semialdehyde + CoA + NAD+ <=> Propanoyl-CoA + CO2 + NADH + H+ (R00935, EC 1.2.1.27). Catalysed by malonate-semialdehyde dehydrogenase (acetylating) / methylmalonate-semialdehyde dehydrogenase: 109632574, 109645157.
Succinate <=> Succinyl-CoA. GTP + Succinate + CoA <=> GDP + Orthophosphate + Succinyl-CoA (R00432, EC 6.2.1.4). Catalysed by succinyl-CoA synthetase alpha subunit: suclg1 (109637715); succinyl-CoA synthetase beta subunit: suclg2 (109629360).
2-Hydroxybutanoic acid <=> 2-Oxobutanoate. 2-Hydroxybutanoic acid + NAD+ <=> 2-Oxobutanoate + NADH + H+ (R01000, EC 1.1.1.27). Catalysed by L-lactate dehydrogenase: ldhbb (109647761), ldhba (109637462), ldha (109638975).

Compounds on the reference map, across all species:
Acetyl-CoA; Succinate; Thiamin diphosphate; Malonyl-CoA; Succinyl-CoA; beta-Alanine; Propanoyl-CoA; 2-Oxobutanoate; Glycerone phosphate; Propanoate; (S)-Lactate; 3-Oxopropanoate; (S)-Lactaldehyde; Propanal; Acrylic acid; Methylglyoxal; Propane-1,2-diol; (S)-Methylmalonyl-CoA; Propynoate; Lactoyl-CoA; Propenoyl-CoA; 3-Hydroxypropanoate; (R)-Methylmalonyl-CoA; Methylmalonate; 2-Methylcitrate; beta-Alanyl-CoA; Propanoyl phosphate; (Z)-But-2-ene-1,2,3-tricarboxylate; (2S,3R)-3-Hydroxybutane-1,2,3-tricarboxylate; Hydroxyacetone; 3-Hydroxypropionyl-CoA; Propane-1-ol; Propionyladenylate; 2-Hydroxybutanoic acid; 3-Oxopropionyl-CoA; (S)-Methylmalonate semialdehyde; Enzyme N6-(lipoyl)lysine; Enzyme N6-(dihydrolipoyl)lysine; 2-(alpha-Hydroxypropyl)thiamine diphosphate; Enzyme N6-(S-propyldihydrolipoyl)lysine; 2-Methyl-trans-aconitate

Modules complete in this genome:
Propanoyl-CoA metabolism, propanoyl-CoA => succinyl-CoA (M00741)

Related pathways:
Glycolysis / Gluconeogenesis; Citrate cycle (TCA cycle); Glycine, serine and threonine metabolism; Cysteine and methionine metabolism; Valine, leucine and isoleucine degradation; beta-Alanine metabolism; Pyruvate metabolism; Pantothenate and CoA biosynthesis
